Organism: Homo sapiens

Components:
- TAT (Tyrosine aminotransferase, UniProt P17735)
- DBNL (Drebrin-like protein, UniProt Q9UJU6)

hu.MAP: huMAP3_02628.1
Evidence: machine learning method evidence used in automatic assertion (ECO:0008004)

Complex: Predicted complex DBNL-TAT
Complex Portal accession: CPX-16141